Pathway: Novobiocin biosynthesis - Thalassospira marina
KEGG pathway thac00401
Organism: Thalassospira marina (Prokaryotes > Bacteria > Alphaproteobacteria > Thalassospira)
Derived from the reference map by orthology, which does not show that the pathway is active here.
Class: Metabolism > Biosynthesis of other secondary metabolites

Reactions
* L-Tyrosine <=> 3-(4-Hydroxyphenyl)pyruvate. L-Tyrosine + 2-Oxoglutarate <=> 3-(4-Hydroxyphenyl)pyruvate + L-Glutamate (R00734, EC 2.6.1.1, 2.6.1.9). Catalysed by aspartate aminotransferase: CSC3H3_15435; histidinol-phosphate aminotransferase: CSC3H3_16835.
* Prephenate => 3-(4-Hydroxyphenyl)pyruvate. Prephenate + NAD+ <=> 3-(4-Hydroxyphenyl)pyruvate + CO2 + NADH + H+ (R01728, EC 1.3.1.12). Catalysed by cyclohexadieny/prephenate dehydrogenase: CSC3H3_16830.
